Organism: Streptomyces noursei. Proteins placed by automatic annotation (unreviewed entries).

Sub-pathway: UDP from UMP (UMPK route)
Step 1 of 1: UMP kinase (EC 2.7.4.22). Genes: pyrH (AOB60_32690, A0A2N8PCJ0)
  UMP + ATP = UDP + ADP [RHEA:24400]

Sub-pathway: CTP from UDP
Step 2 of 2: CTP synthase (glutamine hydrolyzing) (EC 6.3.4.2). Genes: AOB60_22575 (A0A2N8PEJ4)
  UTP + L-glutamine + ATP + H2O = CTP + L-glutamate + ADP + phosphate + 2 H(+) [RHEA:26426]
Step 2 of 2: CTP synthase (glutamine hydrolyzing) (EC 6.3.4.2). Genes: pyrG (AOB60_13670, A0A2N8PKV6)
  UTP + L-glutamine + ATP + H2O = CTP + L-glutamate + ADP + phosphate + 2 H(+) [RHEA:26426]
  L-glutamine + H2O = L-glutamate + NH4(+) [RHEA:15889]
  UTP + NH4(+) + ATP = CTP + ADP + phosphate + 2 H(+) [RHEA:16597]

Pathway: CTP biosynthesis via de novo pathway (pyrimidine metabolism) in Streptomyces noursei.
